reactive oxygen species degradation

Organism: Zea mays M37W
Source: MaizeGDB_E2P2_M37W E2P2 pathway table (computationally predicted pathway/genome database)

Identifier: DETOX1-PWY-1
Synonyms: removal of superoxide radicals
Pathway class: Reactive Oxygen Species Degradation
Sub-pathways: superoxide radicals degradation
Evidence in the reference record: computational

Reactions in order:
[superoxide radicals degradation]
1. 2 superoxide + 2 H+ => hydrogen peroxide + dioxygen (EC 1.15.1.1; SUPEROX-DISMUT-RXN; location: periplasm (sensu Gram-negative Bacteria), cytosol)
   enzyme: superoxide dismutase, encoded by Zm00032ab009350, Zm00032ab017350, Zm00032ab040160, Zm00032ab281730, Zm00032ab297230, Zm00032ab345050, Zm00032ab362890, Zm00032ab393330, Zm00032ab394960, Zm00032ab411570, Zm00032ab430610, Zm00032ab431320, Zm00032ab439600
2. 2 hydrogen peroxide => 2 H2O + dioxygen (EC 1.11.1.6, 1.11.1.21; CATAL-RXN; location: periplasm (sensu Gram-negative Bacteria), cytosol)
   no enzyme is linked to this step in the database
3. hydrogen peroxide + Fe2+ => hydroxyl radical + OH- + Fe3+ (RXN-12540; spontaneous)
   follows step 1
4. 2 glutathione + hydrogen peroxide => glutathione disulfide + 2 H2O (EC 1.11.1.9; GLUTATHIONE-PEROXIDASE-RXN)
   enzyme: glutathione peroxidase, encoded by Zm00032ab016690, Zm00032ab076890, Zm00032ab192990, Zm00032ab411110, Zm00032ab448890
   follows step 1

Genes (18): Zm00032ab009350, Zm00032ab017350, Zm00032ab040160, Zm00032ab281730, Zm00032ab297230, Zm00032ab345050, Zm00032ab362890, Zm00032ab393330, Zm00032ab394960, Zm00032ab411570, Zm00032ab430610, Zm00032ab431320, Zm00032ab439600, Zm00032ab016690, Zm00032ab076890, Zm00032ab192990, Zm00032ab411110, Zm00032ab448890
